7-cyano-7-deazaguanine biosynthesis in Catellatospora coxensis

Class: Purine metabolism. Proteins placed by automatic annotation (unreviewed entries).

Member: 6-carboxytetrahydropterin synthase (EC 4.1.2.50). Genes: Cco03nite_00430 (A0A8J3KNG1)
  7,8-dihydroneopterin 3'-triphosphate + H2O = 6-carboxy-5,6,7,8-tetrahydropterin + triphosphate + acetaldehyde + 2 H(+) [RHEA:27966]
